# Klebsiella quasipneumoniae subsp. similipneumoniae 07A044T

Carbohydrate-active enzymes of this genome, by CAZy family (locus or protein name [GenBank protein]).
Taxonomy ID: 1463164
Lineage: cellular organisms; Bacteria; Pseudomonadati; Pseudomonadota; Gammaproteobacteria; Enterobacterales; Enterobacteriaceae; Klebsiella; Klebsiella pneumoniae complex; Klebsiella quasipneumoniae
Glycoside Hydrolases (GH) in 64 proteins; GlycosylTransferases (GT) in 47 proteins; Polysaccharide Lyases (PL) in 1 proteins; Carbohydrate Esterases (CE) in 5 proteins; Carbohydrate-Binding Modules (CBM) in 11 proteins

GH1 (8): LGM25_05180 [UDC45306.1]; LGM25_07620 (AscB) [UDC45746.1]; LGM25_06310 [UDC45501.1]; LGM25_03820 (BglA) [UDC45055.1]; LGM25_04265 [UDC45136.1]; LGM25_16235 [UDC42865.1]; LGM25_05095 [UDC45289.1]; LGM25_10910 [UDC46329.1]
GH2 (2): LGM25_12605 [UDC42195.1]; LGM25_13745 [UDC42407.1]
GH3 (2): LGM25_07660 (BglX) [UDC45754.1]; LGM25_14950 (NagZ) [UDC42624.1]
GH4 (6): LGM25_00075 [UDC44364.1]; LGM25_13810 [UDC42418.1]; LGM25_00445 [UDC44430.1]; LGM25_22525 [UDC44014.1]; LGM25_14195 [UDC42487.1]; LGM25_12245 [UDC46560.1]
GH5+CBM35 (1): LGM25_05090 [UDC45288.1]
GH8 (2): LGM25_01110 (BcsZ) [UDC44554.1]; LGM25_01070 [UDC44546.1]
GH13 (4): LGM25_21845 (TreC) [UDC43888.1]; LGM25_00835 [UDC44504.1]; LGM25_08550 (AmyA) [UDC45911.1]; LGM25_11540 [UDC46437.1]
GH18 (1): LGM25_14365 [UDC42520.1]
GH23 (5): LGM25_06025 (MltF) [UDC45449.1]; LGM25_20750 (SltY) [UDC43690.1]; LGM25_22805 [UDC44066.1]; LGM25_09175 (EmtA) [UDC46020.1]; LGM25_03470 (MltC) [UDC46606.1]
GH23+CBM50+CBM50 (1): LGM25_19550 (MltD) [UDC43469.1]
GH28 (1): LGM25_06290 [UDC45497.1]
GH31 (2): LGM25_16210 [UDC42861.1]; LGM25_00435 (YicI) [UDC44428.1]
GH32 (2): LGM25_18010 [UDC43185.1]; LGM25_04205 [UDC45125.1]
GH36 (1): LGM25_23995 [UDC44271.1]
GH37 (2): LGM25_01170 [UDC44565.1]; LGM25_09195 [UDC46024.1]
GH39 (1): LGM25_07990 [UDC45815.1]
GH42 (2): LGM25_18415 [UDC43257.1]; LGM25_22015 [UDC43922.1]
GH43 (1): LGM25_20125 [UDC43568.1]
GH43+CBM91 (1): LGM25_21505 [UDC43827.1]
GH53 (1): LGM25_18420 [UDC43258.1]
GH77 (1): LGM25_01570 (MalQ) [UDC44639.1]
GH78 (1): LGM25_11285 [UDC46395.1]
GH102 (1): LGM25_04630 (MltA) [UDC45201.1]
GH103 (1): LGM25_05290 (MltB) [UDC45326.1]
GH105 (2): LGM25_06280 [UDC45495.1]; LGM25_08710 [UDC45934.1]
GH127 (1): LGM25_00810 [UDC44499.1]
GH186 (2): LGM25_15155 (MdoG) [UDC42661.1]; LGM25_10995 [UDC46345.1]
GHnc (4): LGM25_00840 [UDC44505.1]; LGM25_13865 [UDC42428.1]; LGM25_24990 [UDC46883.1]; LGM25_14995 (YceG) [UDC42632.1]
GT2 (11): LGM25_13715 [UDC42401.1]; LGM25_00620 [UDC44463.1]; LGM25_01100 (BcsA) [UDC44552.1]; LGM25_00630 [UDC44465.1]; LGM25_08010 [UDC45818.1]; LGM25_15150 (MdoH) [UDC42660.1]; LGM25_22480 (PgaC) [UDC44005.1]; LGM25_00695 [UDC44478.1]; LGM25_01285 (ArnC) [UDC44587.1]; LGM25_01050 (BcsA) [UDC44542.1]; LGM25_19385 [UDC43439.1]
GT4 (9): LGM25_08110 (WbdC) [UDC45837.1]; LGM25_19390 [UDC43440.1]; LGM25_07985 [UDC45814.1]; LGM25_08000 [UDC45816.1]; LGM25_00640 [UDC44467.1]; LGM25_08105 [UDC45836.1]; LGM25_19395 [UDC43441.1]; LGM25_08005 [UDC45817.1]; LGM25_00635 [UDC44466.1]
GT4+GT4 (1): LGM25_08100 (WbdA) [UDC45835.1]
GT5 (1): LGM25_01530 (GlgA) [UDC44631.1]
GT9 (5): LGM25_00670 (RfaC) [UDC44473.1]; LGM25_00675 (RfaF) [UDC44474.1]; LGM25_00655 [UDC44470.1]; LGM25_00645 (RfaQ) [UDC44468.1]; LGM25_14520 [UDC46734.1]
GT19 (1): LGM25_19705 (LpxB) [UDC43491.1]
GT20 (1): LGM25_08695 (OtsA) [UDC45931.1]
GT26 (1): LGM25_23535 (RffM) [UDC44189.1]
GT28 (1): LGM25_20225 (MurG) [UDC43588.1]
GT30 (1): LGM25_00625 (WaaA) [UDC44464.1]
GT35 (3): LGM25_15490 [UDC42723.1]; LGM25_01565 (MalP) [UDC44638.1]; LGM25_01535 (GlgP) [UDC44632.1]
GT51 (4): LGM25_02415 (MtgA) [UDC44798.1]; LGM25_19860 (MrcB) [UDC43521.1]; LGM25_01665 (MrcA) [UDC44658.1]; LGM25_06175 (PbpC) [UDC45477.1]
GT56 (1): LGM25_23545 [UDC44191.1]
GT73 (1): LGM25_00665 [UDC44472.1]
GT83 (1): LGM25_01300 (ArnT) [UDC44590.1]
GT119 (2): LGM25_20230 (FtsW) [UDC43589.1]; LGM25_17160 (MrdB) [UDC43024.1]
GT120 (1): LGM25_23540 (WzyE) [UDC44190.1]
GT121 (1): LGM25_00660 [UDC44471.1]
GTnc (1): LGM25_08015 [UDC45819.1]
PL22 (1): LGM25_04175 [UDC45119.1]
CE4 (1): LGM25_11790 (PuuE) (fragment) [UDC46705.1]
CE4+GH153 (1): LGM25_22475 (PgaB) [UDC44004.1]
CE8 (1): LGM25_16535 [UDC42923.1]
CE9 (1): LGM25_17000 (NagA) [UDC43001.1]
CE11 (1): LGM25_20195 (LpxC) [UDC43582.1]
CBM34+GH13 (1): LGM25_18865 (MalZ) [UDC43342.1]
CBM41+CBM48+GH13 (1): LGM25_19875 (PulA) [UDC43523.1]
CBM48+GH13 (2): LGM25_01520 (GlgX) [UDC44629.1]; LGM25_01515 (GlgB) [UDC44628.1]
CBM50 (3): LGM25_03890 [UDC45068.1]; LGM25_08800 (MepM) [UDC45952.1]; LGM25_04945 (NlpD) [UDC46622.1]